MapMan bin: Protein modification > phosphorylation > CK protein kinase superfamily > protein kinase (MLK)
Species: Davidia involucrata
Database: MapMan bin assignment (PLAZA 5.0)
Identifier: 18.4.4.2
Parent bin: Protein modification > phosphorylation > CK protein kinase superfamily

Genes assigned to this bin (10):
- Dinv41593
- Dinv13421
- Dinv36619
- Dinv30444
- Dinv09748
- Dinv27917
- Dinv37013
- Dinv13420
- Dinv37984
- Dinv23384
